A KEGG organism pathway
Organism: Porphyromonas gingivalis TDC60 (Prokaryotes > Bacteria > Bacteroidota > Porphyromonas)
Projected from a reference pathway through KEGG orthologs, so not all of it need apply to this organism.

Reaction sequence 1
(1) L-Valine <=> 3-Methyl-2-oxobutanoic acid. L-Valine + 2-Oxoglutarate <=> 3-Methyl-2-oxobutanoic acid + L-Glutamate (R01214, EC 2.6.1.42). Catalysed by branched-chain amino acid aminotransferase: ilvE (PGTDC60_2190).
(2) 3-Methyl-2-oxobutanoic acid => 2-Dehydropantoate. 5,10-Methylenetetrahydrofolate + 3-Methyl-2-oxobutanoic acid + H2O <=> Tetrahydrofolate + 2-Dehydropantoate (R01226, EC 2.1.2.11). Catalysed by 3-methyl-2-oxobutanoate hydroxymethyltransferase: panB (PGTDC60_1714).
(3) 2-Dehydropantoate <=> (R)-Pantoate. (R)-Pantoate + NADP+ <=> 2-Dehydropantoate + NADPH + H+ (R02472, EC 1.1.1.169). Catalysed by 2-dehydropantoate 2-reductase: panE (PGTDC60_2232).
(4) New starting compound: L-Aspartate => beta-Alanine. L-Aspartate <=> beta-Alanine + CO2 (R00489, EC 4.1.1.11). Catalysed by aspartate 1-decarboxylase: panD (PGTDC60_1101).
(5) (R)-Pantoate + beta-Alanine => Pantothenate. ATP + (R)-Pantoate + beta-Alanine <=> AMP + Diphosphate + Pantothenate (R02473, EC 6.3.2.1). Catalysed by pantoate--beta-alanine ligase: panC (PGTDC60_1594).

Reaction sequence 2
(1) Pantothenate => D-4'-Phosphopantothenate. ATP + Pantothenate <=> ADP + D-4'-Phosphopantothenate (R03018, EC 2.7.1.33). Catalysed by type III pantothenate kinase: PGTDC60_1567.
(2) D-4'-Phosphopantothenate => (R)-4'-Phosphopantothenoyl-L-cysteine. CTP + D-4'-Phosphopantothenate + L-Cysteine <=> CMP + Diphosphate + (R)-4'-Phosphopantothenoyl-L-cysteine (R04231, EC 6.3.2.5). Catalysed by phosphopantothenoylcysteine decarboxylase / phosphopantothenate---cysteine ligase: coaBC (PGTDC60_0114).
(3) (R)-4'-Phosphopantothenoyl-L-cysteine => Pantetheine 4'-phosphate. (R)-4'-Phosphopantothenoyl-L-cysteine <=> Pantetheine 4'-phosphate + CO2 (R03269, EC 4.1.1.36). Catalysed by phosphopantothenoylcysteine decarboxylase / phosphopantothenate---cysteine ligase: coaBC.
(4) Pantetheine 4'-phosphate <=> Dephospho-CoA. ATP + Pantetheine 4'-phosphate <=> Diphosphate + Dephospho-CoA (R03035, EC 2.7.7.3). Catalysed by pantetheine-phosphate adenylyltransferase: coaD (PGTDC60_1484).
(5) Dephospho-CoA => CoA. ATP + Dephospho-CoA <=> ADP + CoA (R00130, EC 2.7.1.24). Catalysed by dephospho-CoA kinase: PGTDC60_1599.

Further reactions
Pantetheine => Pantetheine 4'-phosphate. ATP + Pantetheine <=> ADP + Pantetheine 4'-phosphate (R02971, EC 2.7.1.33). Catalysed by type III pantothenate kinase: PGTDC60_1567.
N-((R)-Pantothenoyl)-L-cysteine => (R)-4'-Phosphopantothenoyl-L-cysteine. ATP + N-((R)-Pantothenoyl)-L-cysteine <=> ADP + (R)-4'-Phosphopantothenoyl-L-cysteine (R04391, EC 2.7.1.33). Catalysed by type III pantothenate kinase: PGTDC60_1567.

This pathway is Pantothenate and CoA biosynthesis - Porphyromonas gingivalis TDC60.
KEGG pathway pgt00770
Class: Metabolism > Metabolism of cofactors and vitamins

Modules complete in this genome
Pantothenate biosynthesis, valine/L-aspartate => pantothenate (M00119)
Coenzyme A biosynthesis, pantothenate => CoA (M00120)
